Methylamine degradation in Sinorhizobium sojae CCBAU 05684

Class: One-carbon metabolism. Proteins placed by automatic annotation (unreviewed entries).

Other members. Genes: SJ05684_c16490 (A0A249PB07)
